A KEGG organism pathway
Organism: Caldivirga maquilingensis (Prokaryotes > Archaea > Thermoproteota > Caldivirga)
Genes are placed on KEGG's reference pathway by orthology. The organism may not use every step.

Reactions:
- L-Seryl-tRNA(Sec) + Selenophosphoric acid => L-Selenocysteinyl-tRNA(Sec). L-Seryl-tRNA(Sec) + Selenophosphoric acid <=> L-Selenocysteinyl-tRNA(Sec) + Orthophosphate (R08219, EC 2.9.1.1). Catalysed by L-seryl-tRNA(Ser) seleniumtransferase: Cmaq_1144.
- Selenate => Adenylyl selenate. ATP + Selenate <=> Diphosphate + Adenylyl selenate (R04929, EC 2.7.7.4). Catalysed by sulfate adenylyltransferase: Cmaq_0274.
- L-Selenocysteine => L-Selenocystathionine. O-Phosphorylhomoserine + L-Selenocysteine <=> L-Selenocystathionine + Orthophosphate (R04944, EC 2.5.1.48). Catalysed by cystathionine gamma-synthase: Cmaq_1364.
- Selenohomocysteine => L-Selenomethionine. Selenohomocysteine + 5-Methyltetrahydropteroyltri-L-glutamate <=> L-Selenomethionine + Tetrahydropteroyltri-L-glutamate (R09365, EC 2.1.1.14). Catalysed by 5-methyltetrahydropteroyltriglutamate--homocysteine methyltransferase: Cmaq_0585, Cmaq_0981.
- L-Selenomethionine => Selenomethionyl-tRNA(Met). ATP + L-Selenomethionine + tRNA(Met) <=> AMP + Diphosphate + Selenomethionyl-tRNA(Met) (R04773, EC 6.1.1.10). Catalysed by methionyl-tRNA synthetase: Cmaq_0136.
- L-Selenocysteine => L-Selenocystathionine. O-Succinyl-L-homoserine + L-Selenocysteine <=> L-Selenocystathionine + Succinate (R04946, EC 2.5.1.48). Catalysed by cystathionine gamma-synthase: Cmaq_1364.
- Selenite => Hydrogen selenide. Hydrogen selenide + 3 NADP+ + 3 H2O <=> Selenite + 3 NADPH + 5 H+ (R03596, EC 1.8.1.9). Catalysed by thioredoxin reductase (NADPH): Cmaq_0211.
- Methylselenic acid => Methaneselenol. 2 NADPH + 2 H+ + Methylselenic acid <=> 2 NADP+ + 2 H2O + Methaneselenol (R09372, EC 1.8.1.9). Catalysed by thioredoxin reductase (NADPH): Cmaq_0211.

This pathway is Selenocompound metabolism - Caldivirga maquilingensis.
KEGG pathway cma00450
Class: Metabolism > Metabolism of other amino acids
